Quorum sensing - Porphyromonas sp. oral taxon 275
KEGG pathway porp02024
Organism: Porphyromonas sp. oral taxon 275 (Prokaryotes > Bacteria > Bacteroidota > Porphyromonas)
The steps and any description are KEGG's general ones. This genome's genes are matched to them by orthology.
Class: Cellular Processes > Cellular community - prokaryotes

[Genes]
- J4862_02430: long-chain fatty acid--CoA ligase [K01897; EC 6.2.1.3]
- J4862_05770: AMP-binding protein [K01897; EC 6.2.1.3]
- ribD (J4862_06415): bifunctional diaminohydroxyphosphoribosylaminopyrimidine deaminase/5-amino-6-(5-phosphoribosylamino)uracil reductase RibD [K11752; EC 3.5.4.26, 1.1.1.193]
- J4862_05800: efflux transporter outer membrane subunit [K18139]
- yidC (J4862_01260): membrane protein insertase YidC [K03217]
- secDF (J4862_05345): protein translocase subunit SecDF [K12257]
- secE (J4862_07815): preprotein translocase subunit SecE [K03073]
- secG (J4862_06970): preprotein translocase subunit SecG [K03075]
- secY (J4862_07685): preprotein translocase subunit SecY [K03076]
- yajC (J4862_02890): preprotein translocase subunit YajC [K03210]
- secA (J4862_00505): preprotein translocase subunit SecA [K03070; EC 7.4.2.8]
- ftsY (J4862_03705): signal recognition particle-docking protein FtsY [K03110]
- ffh (J4862_04555): signal recognition particle protein [K03106; EC 3.6.5.4]
